Pathway: Folate biosynthesis - Streptomyces seoulensis
KEGG pathway sseo00790
Organism: Streptomyces seoulensis (Prokaryotes > Bacteria > Actinomycetota > Streptomyces)
Projected from a reference pathway through KEGG orthologs, so not all of it need apply to this organism.
Class: Metabolism > Metabolism of cofactors and vitamins

[Tetrahydrofolate biosynthesis, GTP => THF (module M00126, partly present)]
(1) GTP => Formamidopyrimidine nucleoside triphosphate. GTP + H2O <=> Formamidopyrimidine nucleoside triphosphate (R00428, EC 3.5.4.16). Catalysed by GTP cyclohydrolase IA: folE (D0Z67_16130).
(2) Formamidopyrimidine nucleoside triphosphate => 2,5-Diaminopyrimidine nucleoside triphosphate. Formamidopyrimidine nucleoside triphosphate + H2O <=> 2,5-Diaminopyrimidine nucleoside triphosphate + Formate (R05046, EC 3.5.4.16). Catalysed by GTP cyclohydrolase IA: folE.
(3) 2,5-Diaminopyrimidine nucleoside triphosphate <=> 2,5-Diamino-6-(5'-triphosphoryl-3',4'-trihydroxy-2'-oxopentyl)-amino-4-oxopyrimidine (R05048, EC 3.5.4.16). Catalysed by GTP cyclohydrolase IA: folE.
(4) 2,5-Diamino-6-(5'-triphosphoryl-3',4'-trihydroxy-2'-oxopentyl)-amino-4-oxopyrimidine => 7,8-Dihydroneopterin 3'-triphosphate. 7,8-Dihydroneopterin 3'-triphosphate + H2O <=> 2,5-Diamino-6-(5'-triphosphoryl-3',4'-trihydroxy-2'-oxopentyl)-amino-4-oxopyrimidine (R04639, EC 3.5.4.16). Catalysed by GTP cyclohydrolase IA: folE.
(5) 7,8-Dihydroneopterin 3'-triphosphate => Dihydroneopterin phosphate. Reaction R04638. No gene is listed for this step.
(6) Dihydroneopterin phosphate => 7,8-Dihydroneopterin. Reaction R04621. No gene is listed for this step.
* Alternative to steps 5-6: 7,8-Dihydroneopterin 3'-triphosphate => 7,8-Dihydroneopterin. 7,8-Dihydroneopterin 3'-triphosphate + 3 H2O <=> 7,8-Dihydroneopterin + 3 Orthophosphate (R04620, EC 3.1.3.1). Catalysed by alkaline phosphatase D: D0Z67_07160.
(7) 7,8-Dihydroneopterin => 6-(Hydroxymethyl)-7,8-dihydropterin. 7,8-Dihydroneopterin <=> Glycolaldehyde + 6-(Hydroxymethyl)-7,8-dihydropterin (R03504, EC 4.1.2.25). Catalysed by 7,8-dihydroneopterin aldolase/epimerase/oxygenase: folB (D0Z67_16145).
(8) 6-(Hydroxymethyl)-7,8-dihydropterin => 6-Hydroxymethyl-7,8-dihydropterin diphosphate. ATP + 6-(Hydroxymethyl)-7,8-dihydropterin <=> AMP + 6-Hydroxymethyl-7,8-dihydropterin diphosphate (R03503, EC 2.7.6.3). Catalysed by 2-amino-4-hydroxy-6-hydroxymethyldihydropteridine diphosphokinase: folK (D0Z67_16140).
(9) From the product of step 7: 6-(Hydroxymethyl)-7,8-dihydropterin => Dihydropteroate. 6-(Hydroxymethyl)-7,8-dihydropterin + 4-Aminobenzoate <=> Dihydropteroate + H2O (R03066, EC 2.5.1.15). Catalysed by dihydropteroate synthase: folP (D0Z67_19110), folP (D0Z67_16155).
(10) From the product of step 8: 6-Hydroxymethyl-7,8-dihydropterin diphosphate => Dihydropteroate. 6-Hydroxymethyl-7,8-dihydropterin diphosphate + 4-Aminobenzoate <=> Diphosphate + Dihydropteroate (R03067, EC 2.5.1.15). Catalysed by dihydropteroate synthase: folP.
(11) Dihydropteroate => Dihydrofolate. ATP + Dihydropteroate + L-Glutamate <=> ADP + Orthophosphate + Dihydrofolate (R02237, EC 6.3.2.12, 6.3.2.17). Catalysed by dihydrofolate synthase / folylpolyglutamate synthase: D0Z67_09490.
(12) Dihydrofolate <=> Tetrahydrofolate. Reaction R00936 or R00939. No gene is listed for this step.

[Molybdenum cofactor biosynthesis, GTP => molybdenum cofactor (module M00880, partly present)]
(1) GTP => (8S)-3',8-Cyclo-7,8-dihydroguanosine 5'-triphosphate. GTP + S-Adenosyl-L-methionine + Reduced acceptor <=> (8S)-3',8-Cyclo-7,8-dihydroguanosine 5'-triphosphate + 5'-Deoxyadenosine + L-Methionine + Acceptor (R09394, EC 4.1.99.22). Catalysed by GTP 3',8-cyclase: moaA (D0Z67_28340), moaA (D0Z67_06045).
(2) (8S)-3',8-Cyclo-7,8-dihydroguanosine 5'-triphosphate => Precursor Z. (8S)-3',8-Cyclo-7,8-dihydroguanosine 5'-triphosphate + H2O <=> Precursor Z + Diphosphate (R11372, EC 4.6.1.17). Catalysed by cyclic pyranopterin monophosphate synthase: moaC (D0Z67_12015).
(3) Precursor Z => Molybdopterin. Precursor Z + 2 Thiocarboxy-[sulfur-carrier protein] <=> Molybdopterin + 2 Sulfur-carrier protein (R09395, EC 2.8.1.12). Catalysed by molybdopterin synthase catalytic subunit: D0Z67_19420, D0Z67_28325.
(4) Molybdopterin => Adenylated molybdopterin. Reaction R09726. No gene is listed for this step.
(5) Adenylated molybdopterin => Molybdoenzyme molybdenum cofactor. Adenylated molybdopterin + Molybdate <=> Molybdoenzyme molybdenum cofactor + AMP + H2O (R09735, EC 2.10.1.1). Catalysed by molybdopterin molybdotransferase: D0Z67_28335, D0Z67_12020, D0Z67_14980.

[Further reactions]
* GTP => 2,5-Diamino-6-(5-phospho-D-ribosylamino)pyrimidin-4(3H)-one. GTP + 4 H2O <=> Formate + 2,5-Diamino-6-(5-phospho-D-ribosylamino)pyrimidin-4(3H)-one + 2 Orthophosphate (R00425, EC 3.5.4.25). Catalysed by GTP cyclohydrolase II: ribA (D0Z67_24350); 3,4-dihydroxy 2-butanone 4-phosphate synthase / GTP cyclohydrolase II: ribA (D0Z67_24350), D0Z67_04140.
* 7,8-Dihydroneopterin => 7,8-Dihydroxanthopterin. 7,8-Dihydroneopterin + Oxygen <=> 7,8-Dihydroxanthopterin + Formate + Glycolaldehyde (R11037, EC 1.13.11.81). Catalysed by 7,8-dihydroneopterin aldolase/epimerase/oxygenase: folB.
* 7,8-Dihydroneopterin <=> 7,8-Dihydromonapterin (R11073, EC 5.1.99.8). Catalysed by 7,8-dihydroneopterin aldolase/epimerase/oxygenase: folB.
* Tetrahydrofolate <=> THF-L-glutamate. ATP + Tetrahydrofolate + L-Glutamate <=> ADP + Orthophosphate + THF-L-glutamate (R00942, EC 6.3.2.17). Catalysed by dihydrofolate synthase / folylpolyglutamate synthase: D0Z67_09490.
* Chorismate => 4-Amino-4-deoxychorismate. Chorismate + L-Glutamine <=> 4-Amino-4-deoxychorismate + L-Glutamate (R01716, EC 2.6.1.85). Catalysed by para-aminobenzoate synthetase component II: D0Z67_14730; para-aminobenzoate synthetase component I: D0Z67_04605; para-aminobenzoate synthetase: pabB (D0Z67_01875).
* THF-polyglutamate <=> THF-polyglutamate. ATP + THF-polyglutamate(n) + L-Glutamate <=> ADP + Orthophosphate + THF-polyglutamate(n+1) (R04241, EC 6.3.2.17). Catalysed by dihydrofolate synthase / folylpolyglutamate synthase: D0Z67_09490.
